# Virion - Herpesvirus - Formica exsecta (narrow-headed ant)
KEGG pathway fex03266
Organism: Formica exsecta (narrow-headed ant) (Eukaryotes > Animals > Insects > Hymenoptera)
The steps and any description are KEGG's general ones. This genome's genes are matched to them by orthology.
Class: Genetic Information Processing > Information processing in viruses

## Genes
* Ide (115233687): LOW QUALITY PROTEIN: insulin-degrading enzyme [K01408; EC 3.4.24.56]
* 115246321: insulin-degrading enzyme-like isoform X1 [K01408; EC 3.4.24.56]
* Lerp (115243687): cation-independent mannose-6-phosphate receptor isoform X1 [K06564]
